Organism: Bartonella bovis 91-4. Proteins placed by automatic annotation (unreviewed entries).

Sub-pathway: chorismate from D-erythrose 4-phosphate and phosphoenolpyruvate
Step 2 of 7: 3-dehydroquinate synthase (EC 4.2.3.4). Genes: aroB (BBbe_13020, N6UJG2)
  7-phospho-2-dehydro-3-deoxy-D-arabino-heptonate = 3-dehydroquinate + phosphate [RHEA:21968]
Step 3 of 7: 3-dehydroquinate dehydratase (EC 4.2.1.10). Genes: aroQ (BBbe_01030, N6VP46)
  3-dehydroquinate = 3-dehydroshikimate + H2O [RHEA:21096]
Step 4 of 7: shikimate dehydrogenase (NADP(+)) (EC 1.1.1.25). Genes: aroE (BBbe_00030, N6UJX5)
  shikimate + NADP(+) = 3-dehydroshikimate + NADPH + H(+) [RHEA:17737]
Step 5 of 7: shikimate kinase (EC 2.7.1.71). Genes: aroK (BBbe_13010, N6VGZ9)
  shikimate + ATP = 3-phosphoshikimate + ADP + H(+) [RHEA:13121]
Step 6 of 7: 3-phosphoshikimate 1-carboxyvinyltransferase (EC 2.5.1.19). Genes: aroA (BBbe_00810, N6VHS7)
  3-phosphoshikimate + phosphoenolpyruvate = 5-O-(1-carboxyvinyl)-3-phosphoshikimate + phosphate [RHEA:21256]
Step 7 of 7: chorismate synthase (EC 4.2.3.5). Genes: aroC (BBbe_03710, N6VFT4)
  5-O-(1-carboxyvinyl)-3-phosphoshikimate = chorismate + phosphate [RHEA:21020]

Pathway: chorismate biosynthesis (metabolic intermediate biosynthesis) in Bartonella bovis 91-4.
